A KEGG organism pathway
Organism: Cyanobium sp. NIES-981 (Prokaryotes > Bacteria > Cyanobacteriota > Cyanobium)
Derived from the reference map by orthology, which does not show that the pathway is active here.

[Reaction sequence 1]
1. Pyruvate + Thiamin diphosphate => 2-(alpha-Hydroxyethyl)thiamine diphosphate. Pyruvate + Thiamin diphosphate <=> 2-(alpha-Hydroxyethyl)thiamine diphosphate + CO2 (R00014, EC 1.2.4.1). Catalysed by pyruvate dehydrogenase E1 component subunit alpha: pdhA (CBM981_2687); pyruvate dehydrogenase E1 component subunit beta: CBM981_0663.
2. 2-(alpha-Hydroxyethyl)thiamine diphosphate + Enzyme N6-(lipoyl)lysine <=> [Dihydrolipoyllysine-residue acetyltransferase] S-acetyldihydrolipoyllysine + Thiamin diphosphate (R03270, EC 1.2.4.1). Catalysed by pyruvate dehydrogenase E1 component subunit alpha: pdhA; pyruvate dehydrogenase E1 component subunit beta: CBM981_0663.
3. [Dihydrolipoyllysine-residue acetyltransferase] S-acetyldihydrolipoyllysine => Acetyl-CoA + Enzyme N6-(dihydrolipoyl)lysine. Acetyl-CoA + Enzyme N6-(dihydrolipoyl)lysine <=> CoA + [Dihydrolipoyllysine-residue acetyltransferase] S-acetyldihydrolipoyllysine (R02569, EC 2.3.1.12). Catalysed by pyruvate dehydrogenase E2 component (dihydrolipoyllysine-residue acetyltransferase): CBM981_2756.
- Alternative to steps 1-3: Pyruvate => Acetyl-CoA. Pyruvate + CoA + NAD+ <=> Acetyl-CoA + CO2 + NADH + H+ (R00209, EC 1.2.1.104). Catalysed by pyruvate dehydrogenase E1 component subunit alpha: pdhA; pyruvate dehydrogenase E1 component subunit beta: CBM981_0663; dihydrolipoyl dehydrogenase: lpdA (CBM981_1341); pyruvate dehydrogenase E2 component (dihydrolipoyllysine-residue acetyltransferase): CBM981_2756. Alternatively: 2 Reduced ferredoxin + Acetyl-CoA + CO2 + 2 H+ <=> 2 Oxidized ferredoxin + Pyruvate + CoA (R01196, EC 1.2.7.1). Catalysed by pyruvate-ferredoxin/flavodoxin oxidoreductase: ydbK (CBM981_1674). Alternatively: Pyruvate + CoA + Oxidized flavodoxin <=> Acetyl-CoA + CO2 + Reduced flavodoxin (R10866, EC 1.2.8.1). Catalysed by pyruvate-ferredoxin/flavodoxin oxidoreductase: ydbK.
4. Enzyme N6-(dihydrolipoyl)lysine <=> Enzyme N6-(lipoyl)lysine. Enzyme N6-(dihydrolipoyl)lysine + NAD+ <=> Enzyme N6-(lipoyl)lysine + NADH + H+ (R07618, EC 1.8.1.4). Catalysed by dihydrolipoyl dehydrogenase: lpdA.

[Reaction sequence 2]
1. Octanoyl-[acp] => [Lipoyl-carrier protein E2]-N6-octanoyl-L-lysine. Octanoyl-[acp] + Lipoyl-carrier protein E2 <=> [Lipoyl-carrier protein E2]-N6-octanoyl-L-lysine + Acyl-carrier protein (R12427, EC 2.3.1.181). Catalysed by lipoyl(octanoyl) transferase: lipB (CBM981_2759).
2. [Lipoyl-carrier protein E2]-N6-octanoyl-L-lysine => Enzyme N6-(dihydrolipoyl)lysine. [Lipoyl-carrier protein E2]-N6-octanoyl-L-lysine + [Fe-S] cluster scaffold protein carrying a [4Fe-4S]2+ cluster + 2 S-Adenosyl-L-methionine + 2 Reduced [2Fe-2S] ferredoxin + 8 H+ <=> Enzyme N6-(dihydrolipoyl)lysine + [Fe-S] cluster scaffold protein + 2 Hydrogen sulfide + 4 Fe2+ + 2 L-Methionine + 2 5'-Deoxyadenosine + 2 Oxidized [2Fe-2S] ferredoxin (R12423, EC 2.8.1.8). Catalysed by lipoyl synthase: lipA (CBM981_1169), lipA (CBM981_1897).
3. From the substrate of step 1: Octanoyl-[acp] => [Glycine cleavage system H]-N6-octanoyl-L-lysine. Octanoyl-[acp] + Glycine cleavage system H <=> [Glycine cleavage system H]-N6-octanoyl-L-lysine + Acyl-carrier protein (R12428, EC 2.3.1.181). Catalysed by lipoyl(octanoyl) transferase: lipB.
4. [Glycine cleavage system H]-N6-octanoyl-L-lysine => Dihydrolipoylprotein. [Glycine cleavage system H]-N6-octanoyl-L-lysine + [Fe-S] cluster scaffold protein carrying a [4Fe-4S]2+ cluster + 2 S-Adenosyl-L-methionine + 2 Reduced [2Fe-2S] ferredoxin + 8 H+ <=> Dihydrolipoylprotein + [Fe-S] cluster scaffold protein + 2 Hydrogen sulfide + 4 Fe2+ + 2 L-Methionine + 2 5'-Deoxyadenosine + 2 Oxidized [2Fe-2S] ferredoxin (R12424, EC 2.8.1.8). Catalysed by lipoyl synthase: lipA.

[Reaction sequence 3]
1. Glycine + Lipoylprotein <=> [Protein]-S8-aminomethyldihydrolipoyllysine + CO2 (R03425, EC 1.4.4.2). Catalysed by glycine cleavage system P protein (glycine dehydrogenase): gcvP (CBM981_2122).
2. [Protein]-S8-aminomethyldihydrolipoyllysine + Tetrahydrofolate <=> Dihydrolipoylprotein + 5,10-Methylenetetrahydrofolate + Ammonia (R04125, EC 2.1.2.10). Catalysed by glycine cleavage system T protein (aminomethyltransferase): gcvT (CBM981_2509).
3. Dihydrolipoylprotein <=> Lipoylprotein. Dihydrolipoylprotein + NAD+ <=> Lipoylprotein + NADH + H+ (R03815, EC 1.8.1.4). Catalysed by dihydrolipoyl dehydrogenase: lpdA.
4. From the substrate of step 2: Glycine + Tetrahydrofolate => Ammonia + 5,10-Methylenetetrahydrofolate. Glycine + Tetrahydrofolate + NAD+ <=> 5,10-Methylenetetrahydrofolate + Ammonia + CO2 + NADH + H+ (R01221, EC 1.4.1.27). Catalysed by glycine cleavage system P protein (glycine dehydrogenase): gcvP; dihydrolipoyl dehydrogenase: lpdA; glycine cleavage system T protein (aminomethyltransferase): gcvT; glycine cleavage system H protein: gcvH (CBM981_2123).

[Further reactions]
- (R)-Lipoate => Lipoyl-AMP. ATP + (R)-Lipoate <=> Diphosphate + Lipoyl-AMP (R07770, EC 6.3.1.20). Catalysed by lipoate---protein ligase: CBM981_0856.
- Octanoic acid => [Lipoyl-carrier protein E2]-N6-octanoyl-L-lysine. ATP + Octanoic acid + Lipoyl-carrier protein E2 <=> [Lipoyl-carrier protein E2]-N6-octanoyl-L-lysine + AMP + Diphosphate (R12429, EC 6.3.1.20). Catalysed by lipoate---protein ligase: CBM981_0856.
- (R)-Lipoate => Lipoylprotein. ATP + (R)-Lipoate + Glycine cleavage system H <=> Lipoylprotein + AMP + Diphosphate (R12433, EC 6.3.1.20). Catalysed by lipoate---protein ligase: CBM981_0856.
- Dihydrolipoate => Dihydrolipoyl-AMP. ATP + Dihydrolipoate <=> Dihydrolipoyl-AMP + Diphosphate (R12434). Catalysed by lipoate---protein ligase: CBM981_0856.
- (R)-Lipoate => Enzyme N6-(lipoyl)lysine. ATP + (R)-Lipoate + Lipoyl-carrier protein E2 <=> Enzyme N6-(lipoyl)lysine + AMP + Diphosphate (R12449, EC 6.3.1.20). Catalysed by lipoate---protein ligase: CBM981_0856.

Name of this pathway: Lipoic acid metabolism - Cyanobium sp. NIES-981
KEGG pathway cyi00785
Class: Metabolism > Metabolism of cofactors and vitamins

[Modules complete in this genome]
- Glycine cleavage system (M00621)
- Pyruvate oxidation, pyruvate => acetyl-CoA (M00307)
- Lipoic acid biosynthesis, plants and bacteria, octanoyl-ACP => dihydrolipoyl-E2/H (M00881)
